Pathway: Peroxisome - Porphyromonas gingivalis TDC60
KEGG pathway pgt04146
Organism: Porphyromonas gingivalis TDC60 (Prokaryotes > Bacteria > Bacteroidota > Porphyromonas)
The steps and any description are KEGG's general ones. This genome's genes are matched to them by orthology.
Class: Cellular Processes > Transport and catabolism

## Genes
* PGTDC60_0064: putative long-chain-fatty-acid-CoA ligase [K01897; EC 6.2.1.3]
* PGTDC60_1067: long-chain-fatty-acid-CoA ligase [K01897; EC 6.2.1.3]
* sod (PGTDC60_0753): superoxide dismutase Fe-Mn [K04564; EC 1.15.1.1]
